XMP biosynthesis via salvage pathway in Roseovarius albus

Class: Purine metabolism. Proteins placed by automatic annotation (unreviewed entries).

Sub-pathway: XMP from xanthine
Step 1 of 1: xanthine phosphoribosyltransferase (EC 2.4.2.22); hypoxanthine phosphoribosyltransferase (EC 2.4.2.8). Genes: gpt (ROA7450_01806, A0A1X6Z1G8)
  XMP + diphosphate = xanthine + 5-phospho-alpha-D-ribose 1-diphosphate [RHEA:10800]
  IMP + diphosphate = hypoxanthine + 5-phospho-alpha-D-ribose 1-diphosphate [RHEA:17973]
  GMP + diphosphate = guanine + 5-phospho-alpha-D-ribose 1-diphosphate [RHEA:25424]
